beta-Alanine metabolism - Planococcus versutus
KEGG pathway pll00410
Organism: Planococcus versutus (Prokaryotes > Bacteria > Bacilli > Planococcus)
The steps and any description are KEGG's general ones. This genome's genes are matched to them by orthology.
Class: Metabolism > Metabolism of other amino acids

[Reactions]
- Propanoyl-CoA <=> Propenoyl-CoA. Electron-transferring flavoprotein + Propanoyl-CoA <=> Reduced electron-transferring flavoprotein + Propenoyl-CoA (R04432, EC 1.3.8.1). Catalysed by butyryl-CoA dehydrogenase: I858_010665.
- beta-Alanine => Pantothenate. ATP + (R)-Pantoate + beta-Alanine <=> AMP + Diphosphate + Pantothenate (R02473, EC 6.3.2.1). Catalysed by pantoate--beta-alanine ligase: I858_014075.
- L-Aspartate => beta-Alanine. L-Aspartate <=> beta-Alanine + CO2 (R00489, EC 4.1.1.11). Catalysed by aspartate 1-decarboxylase: I858_014080.
- 3-Aminopropanal => beta-Alanine. 3-Aminopropanal + NAD+ + H2O <=> beta-Alanine + NADH + H+ (R00904, EC 1.2.1.3). Catalysed by aldehyde dehydrogenase (NAD+): I858_003530, I858_012450.
- 4-Aminobutyraldehyde => 4-Aminobutanoate. 4-Aminobutyraldehyde + NAD+ + H2O <=> 4-Aminobutanoate + NADH + H+ (R02549, EC 1.2.1.3). Catalysed by aldehyde dehydrogenase (NAD+): I858_003530, I858_012450.
